Pathway: alpha-Linolenic acid metabolism - Baekduia soli
KEGG pathway bsol00592
Organism: Baekduia soli (Prokaryotes > Bacteria > Actinomycetota > Baekduia)
Projected from a reference pathway through KEGG orthologs, so not all of it need apply to this organism.
Class: Metabolism > Lipid metabolism

Reactions
* 3-Oxo-OPC8-CoA => OPC6-CoA. OPC6-CoA + Acetyl-CoA <=> CoA + 3-Oxo-OPC8-CoA (R07891, EC 2.3.1.16). Catalysed by acetyl-CoA acyltransferase: FSW04_25125.
* 3-Oxo-OPC6-CoA => OPC4-CoA. OPC4-CoA + Acetyl-CoA <=> CoA + 3-Oxo-OPC6-CoA (R07895, EC 2.3.1.16). Catalysed by acetyl-CoA acyltransferase: FSW04_25125.
* 3-Oxo-OPC4-CoA => (+)-7-Isojasmonic acid CoA. (+)-7-Isojasmonic acid CoA + Acetyl-CoA <=> CoA + 3-Oxo-OPC4-CoA (R07899, EC 2.3.1.16). Catalysed by acetyl-CoA acyltransferase: FSW04_25125.
